Pathway: Homologous recombination - Aquirufa nivalisilvae
KEGG pathway psez03440
Organism: Aquirufa nivalisilvae (Prokaryotes > Bacteria > Bacteroidota > Aquirufa)
The steps and any description are KEGG's general ones. This genome's genes are matched to them by orthology.
Class: Genetic Information Processing > Replication and repair

Homologous recombination (HR) is essential for the accurate repair of DNA double-strand breaks (DSBs), potentially lethal lesions. HR takes place in the late S-G2 phase of the cell cycle and involves the generation of a single-stranded region of DNA, followed by strand invasion, formation of a Holliday junction, DNA synthesis using the intact strand as a template, branch migration and resolution. It is investigated that RecA/Rad51 family proteins play a central role. The breast cancer susceptibility protein Brca2 and the RecQ helicase BLM (Bloom syndrome mutated) are tumor suppressors that maintain genome integrity, at least in part, through HR.

## Genes
recJ (HME7025_02515): Single-stranded-DNA-specific exonuclease RecJ [K07462; EC 3.1.-.-]
HME7025_00260: Plasmid-derived single-stranded DNA-binding protein [K03111]
HME7025_00209: DNA replication and repair protein RecF [K03629]
HME7025_00049: DNA repair protein RecO [K03584]
HME7025_01636: Recombination protein RecR [K06187]
HME7025_01250: Protein RecA [K03553]
dpo1 (HME7025_01101): DNA-directed DNA polymerase [K02335; EC 2.7.7.7]
ruvA (HME7025_01285): DNA helicase [K03550]
ruvB (HME7025_02252): DNA helicase [K03551; EC 5.6.2.4]
ruvC (HME7025_01437): Crossover junction endodeoxyribonuclease [K01159; EC 3.1.21.10]
recG (HME7025_00466): DNA helicase [K03655; EC 5.6.2.4]
HME7025_01503: DNA-directed DNA polymerase [K02337; EC 2.7.7.7]
dnaN (HME7025_00828): DNA-directed DNA polymerase [K02338; EC 2.7.7.7]
dnaX (HME7025_01922): DNA-directed DNA polymerase [K02343; EC 2.7.7.7]
holA (HME7025_01591): DNA-directed DNA polymerase [K02340; EC 2.7.7.7]
holB (HME7025_02036): DNA-directed DNA polymerase [K02341; EC 2.7.7.7]
HME7025_02339: DNA-directed DNA polymerase [K02342; EC 2.7.7.7]
priA (HME7025_02045): Primosomal protein N' [K04066; EC 5.6.2.4]
